Organism: Kalanchoe laxiflora
Source: PlantRegMap
Method: promoter scan with the factor's binding motif, no further support

Genes with the motif in their promoter (270):
Kaladp0076s0287, Kaladp0585s0001, Kaladp0488s0022, Kaladp0977s0008, Kaladp0550s0010, Kaladp0070s0187, Kaladp0172s0027, Kaladp0094s0113, Kaladp0057s0014, Kaladp0042s0108, Kaladp0011s1341, Kaladp0033s0288, Kaladp0964s0028, Kaladp0046s0140, Kaladp0024s0474, Kaladp0822s0008, Kaladp0011s1345, Kaladp0033s0108, Kaladp0042s0087, Kaladp0098s0076, Kaladp0008s0444, Kaladp0334s0002, Kaladp0061s0090, Kaladp0098s0105, Kaladp0036s0194,
Kaladp1301s0002, Kaladp0060s0394, Kaladp0742s0002, Kaladp0042s0066, Kaladp0809s0070, Kaladp0055s0347, Kaladp0043s0070, Kaladp0038s0040, Kaladp0039s0145, Kaladp0152s0023, Kaladp0046s0262, Kaladp0032s0358, Kaladp0403s0002, Kaladp0068s0101, Kaladp0070s0034, Kaladp0070s0025, Kaladp0034s0062, Kaladp0010s0139, Kaladp0083s0024, Kaladp1077s0008, Kaladp0098s0130, Kaladp0049s0028, Kaladp0058s0570, Kaladp0475s0003, Kaladp0064s0002,
Kaladp0003s0091, Kaladp0055s0432, Kaladp0091s0165, Kaladp0057s0054, Kaladp0065s0031, Kaladp0058s0481, Kaladp0001s0164, Kaladp0031s0010, Kaladp0055s0096, Kaladp0060s0238, Kaladp0953s0001, Kaladp0748s0039, Kaladp0015s0113, Kaladp0043s0097, Kaladp0024s0894, Kaladp0011s1314, Kaladp0048s0465, Kaladp1222s0048, Kaladp0043s0207, Kaladp0060s0225, Kaladp0020s0226, Kaladp0024s0117, Kaladp0863s0016, Kaladp0433s0004, Kaladp0091s0144,
Kaladp0101s0174, Kaladp0060s0429, Kaladp0037s0249, Kaladp0666s0045, Kaladp0036s0196, Kaladp0037s0425, Kaladp0058s0571, Kaladp0515s0212, Kaladp0008s0548, Kaladp0095s0820, Kaladp0020s0115, Kaladp0020s0114, Kaladp0036s0027, Kaladp0034s0015, Kaladp0024s0109, Kaladp0060s0078, Kaladp0032s0307, Kaladp0048s0133, Kaladp0095s0388, Kaladp0031s0021, Kaladp0019s0105, Kaladp0058s0266, Kaladp0039s0013, Kaladp0094s0052, Kaladp0003s0147,
Kaladp0092s0074, Kaladp0040s0550, Kaladp0020s0064, Kaladp0058s0116, Kaladp0098s0055, Kaladp0060s0190, Kaladp0093s0012, Kaladp0068s0006, Kaladp0002s0091, Kaladp0093s0011, Kaladp0078s0036, Kaladp0049s0027, Kaladp0003s0120, Kaladp0092s0231, Kaladp0029s0165, Kaladp0068s0316, Kaladp0067s0142, Kaladp0037s0319, Kaladp0071s0164, Kaladp0022s0157, Kaladp0902s0005, Kaladp1222s0057, Kaladp0024s0912, Kaladp0040s0273, Kaladp0039s0037,
Kaladp0053s0029, Kaladp0033s0338, Kaladp0008s0857, Kaladp0034s0102, Kaladp0055s0306, Kaladp0039s0226, Kaladp0053s0077, Kaladp0022s0243, Kaladp1203s0005, Kaladp0026s0041, Kaladp0055s0322, Kaladp0016s0306, Kaladp0060s0323, Kaladp0878s0038, Kaladp0011s1278, Kaladp0033s0267, Kaladp0069s0038, Kaladp0008s0081, Kaladp0040s0098, Kaladp0024s0004, Kaladp0043s0186, Kaladp0053s0310, Kaladp0010s0141, Kaladp0102s0035, Kaladp0042s0229,
Kaladp0079s0081, Kaladp0001s0239, Kaladp0058s0551, Kaladp0001s0227, Kaladp0067s0240, Kaladp0047s0154, Kaladp0011s0160, Kaladp0036s0071, Kaladp0102s0026, Kaladp0016s0343, Kaladp0042s0279, Kaladp0038s0113, Kaladp0032s0195, Kaladp0076s0182, Kaladp0011s0636, Kaladp0048s0681, Kaladp0020s0134, Kaladp0046s0040, Kaladp0053s0483, Kaladp0006s0055, Kaladp0033s0061, Kaladp0192s0037, Kaladp0071s0370, Kaladp0066s0037, Kaladp0096s0014,
Kaladp0095s0094, Kaladp0030s0044, Kaladp0844s0024, Kaladp0059s0113, Kaladp0076s0252, Kaladp0089s0115, Kaladp0351s0029, Kaladp0091s0074, Kaladp0058s0283, Kaladp1221s0026, Kaladp0050s0267, Kaladp0095s0697, Kaladp0060s0377, Kaladp0040s0399, Kaladp0087s0106, Kaladp0058s0130, Kaladp0022s0106, Kaladp0051s0107, Kaladp0747s0021, Kaladp0037s0392, Kaladp0048s0004, Kaladp0046s0229, Kaladp0098s0036, Kaladp0042s0092, Kaladp0060s0181,
Kaladp0255s0011, Kaladp0036s0124, Kaladp0844s0013, Kaladp0069s0039, Kaladp0063s0058, Kaladp1109s0008, Kaladp0055s0537, Kaladp0131s0003, Kaladp0095s0450, Kaladp0011s0244, Kaladp0020s0201, Kaladp0034s0043, Kaladp0024s0336, Kaladp0955s0001, Kaladp0517s0008, Kaladp0092s0083, Kaladp0061s0052, Kaladp0515s0211, Kaladp0033s0077, Kaladp0024s0387, Kaladp0025s0019, Kaladp0070s0087, Kaladp0423s0001, Kaladp0024s0708, Kaladp0048s0030,
Kaladp0008s0920, Kaladp0058s0626, Kaladp0040s0133, Kaladp0013s0020, Kaladp0319s0003, Kaladp0082s0073, Kaladp0058s0550, Kaladp0081s0134, Kaladp0048s0689, Kaladp0048s0904, Kaladp0748s0015, Kaladp0011s0935, Kaladp0515s0022, Kaladp0062s0153, Kaladp0891s0016, Kaladp0080s0047, Kaladp0045s0039, Kaladp0033s0076, Kaladp0036s0226, Kaladp0048s0483, Kaladp0095s0481, Kaladp0092s0103, Kaladp0045s0157, Kaladp0064s0114, Kaladp0087s0042,
Kaladp0040s0588, Kaladp0062s0170, Kaladp0043s0183, Kaladp0101s0277, Kaladp0075s0035, Kaladp0076s0416, Kaladp0076s0005, Kaladp0023s0037, Kaladp0061s0056, Kaladp0090s0029, Kaladp0099s0090, Kaladp0043s0189, Kaladp0101s0003, Kaladp0011s1123, Kaladp0067s0156, Kaladp0058s0025, Kaladp0092s0063, Kaladp0098s0108, Kaladp0056s0021, Kaladp0020s0059

Regulon: Kaladp0062s0022 targets
